A KEGG organism pathway
Organism: Thermococcus barophilus (Prokaryotes > Archaea > Methanobacteriota > Thermococcus)
Projected from a reference pathway through KEGG orthologs, so not all of it need apply to this organism.
Only part of this genome's gene assignments is listed here.

Reactions:
  Phenylpyruvate <=> L-Phenylalanine. L-Phenylalanine + 2-Oxoglutarate <=> Phenylpyruvate + L-Glutamate (R00694, EC 2.6.1.1, 2.6.1.9). Catalysed by aspartate aminotransferase: TERMP_00428, TERMP_01282; histidinol-phosphate aminotransferase: TERMP_00432, TERMP_00543.
  2-Phenylacetamide => Phenylacetic acid. 2-Phenylacetamide + H2O <=> Phenylacetic acid + Ammonia (R02540, EC 3.5.1.4). Catalysed by amidase: TERMP_00030.

The pathway described above: Phenylalanine metabolism - Thermococcus barophilus
KEGG pathway tba00360
Class: Metabolism > Amino acid metabolism
